Organism: Lotus japonicus
Source: MapMan bin assignment (PLAZA 5.0)

Genes assigned to this bin (1):
- Lj4g0015843

MapMan bin: External stimuli response > pathogen > pattern-triggered immunity (PTI) network > bacterial elicitor response > FLS2-BAK1 flagellin receptor complex > flagellin receptor protein kinase component (FLS2)
Identifier: 26.9.1.1.1.1
Parent bin: External stimuli response > pathogen > pattern-triggered immunity (PTI) network > bacterial elicitor response > FLS2-BAK1 flagellin receptor complex
